# Proteus mirabilis BC11-24

Carbohydrate-active enzymes of this genome, by CAZy family (locus or protein name [GenBank protein]).
Taxonomy ID: 584
Lineage: cellular organisms; Bacteria; Pseudomonadati; Pseudomonadota; Gammaproteobacteria; Enterobacterales; Morganellaceae; Proteus
Glycoside Hydrolases (GH) in 21 proteins; GlycosylTransferases (GT) in 38 proteins; Polysaccharide Lyases (PL) in 2 proteins; Carbohydrate Esterases (CE) in 3 proteins; Auxiliary Activitys (AA) in 1 proteins; Carbohydrate-Binding Modules (CBM) in 3 proteins

GH3
  C3Z14_06890 [AVA39747.1]
GH4
  C3Z14_17600 [AVA41738.1]
GH8
  C3Z14_18400 [AVA41888.1]
GH13
  C3Z14_16970 [AVA41616.1]
GH23
  C3Z14_07510 [AVA39863.1]
  C3Z14_12145 [AVA40720.1]
  C3Z14_04415 [AVA39294.1]
  C3Z14_02835 [AVA38999.1]
GH23+CBM50+CBM50
  C3Z14_03925 [AVA39207.1]
GH24
  C3Z14_12445 [AVA40774.1]
  C3Z14_07095 [AVA39785.1]
GH32
  C3Z14_14455 [AVA41141.1]
GH33
  C3Z14_17530 [AVA41724.1]
GH65
  C3Z14_04275 [AVA39274.1]
GH73
  C3Z14_10895 [AVA40496.1]
  C3Z14_16130 [AVA41455.1]
GH102
  C3Z14_15030 [AVA41249.1]
GH103
  C3Z14_08135 [AVA39972.1]
GH105
  C3Z14_13710 [AVA41007.1]
GH154
  C3Z14_13775 [AVA41020.1]
GHnc
  C3Z14_06850 (MltG) [AVA39739.1]
GT2
  C3Z14_07590 [AVA39879.1]
  C3Z14_15780 [AVA41390.1]
  C3Z14_00470 [AVA38578.1]
  C3Z14_13540 (BcsA) [AVA40975.1]
  C3Z14_00150 [AVA38514.1]
  C3Z14_00305 [AVA38545.1]
  C3Z14_18370 (BcsA) [AVA41883.1]
  C3Z14_00265 [AVA38537.1]
  C3Z14_10145 [AVA40351.1]
GT4
  C3Z14_00285 [AVA38541.1]
  C3Z14_00165 [AVA38517.1]
  C3Z14_00290 [AVA38542.1]
  C3Z14_00115 [AVA38507.1]
  C3Z14_00170 [AVA38518.1]
  C3Z14_00130 [AVA38510.1]
  C3Z14_00300 [AVA38544.1]
  C3Z14_00125 [AVA38509.1]
GT9
  C3Z14_00160 (RfaQ) [AVA38516.1]
  C3Z14_00195 [AVA38523.1]
  C3Z14_00190 [AVA38522.1]
GT19
  C3Z14_14865 [AVA41217.1]
GT25
  C3Z14_00185 [AVA38521.1]
GT26
  C3Z14_01050 [AVA38673.1]
GT28
  C3Z14_13400 (MurG) [AVA40947.1]
GT30
  C3Z14_00155 [AVA38515.1]
GT51
  C3Z14_02675 [AVA38969.1]
  C3Z14_12015 [AVA40696.1]
  C3Z14_18005 [AVA41816.1]
  C3Z14_03845 (MrcB) [AVA39191.1]
GT56
  C3Z14_01040 [AVA38671.1]
GT83
  C3Z14_07605 [AVA39882.1]
  C3Z14_04205 [AVA39262.1]
GT107
  C3Z14_00315 [AVA38547.1]
GT119
  C3Z14_04965 [AVA39392.1]
  C3Z14_13405 [AVA40948.1]
GT120
  C3Z14_01045 [AVA38672.1]
GT121
  C3Z14_00135 [AVA38511.1]
GTnc
  C3Z14_00120 [AVA38508.1]
PL8
  C3Z14_13695 [AVA41004.1]
  C3Z14_13690 [AVA41003.1]
CE9
  C3Z14_13725 (NagA) [AVA41010.1]
  C3Z14_05140 [AVA39417.1]
CE11
  C3Z14_13370 (LpxC) [AVA42050.1]
AA10
  C3Z14_16105 [AVA41450.1]
CBM50
  C3Z14_08045 [AVA39955.1]
  C3Z14_14665 [AVA41182.1]